Lipoic acid metabolism in Danio rerio
Subsystem of Zebrafish-GEM, a genome-scale metabolic model of Danio rerio, version 2.1.0. It holds 5 reactions and 11 genes.

1. dihydrolipoamide dehydrogenase (lipoic acid), EC 1.8.1.4
   H+ + lipoic acid + NADH ⇌ dihydrolipoate + NAD+  (cytosol)
   Genes: dldh

2. protein N6-(dihydrolipoyl)lysine:NAD+ oxidoreductase, EC 1.8.1.4
   [protein]-N6-(lipoyl)lysine + H+ + NADH ⇌ [protein]-N6-(dihydrolipoyl)lysine + NAD+  (mitochondria)
   Genes: dldh

3. lipoyl transfer from H protein to E2 (LIPT1), EC 2.3.1.200
   [protein]-N6-(lipoyl)lysine + NH3 → lipoamide + [glycine cleavage system H protein]-L-lysine  (mitochondria)
   Genes: lipt1
   Evidence: PMID 29987032

4. octanoyl-[acp]:protein N6-octanoyltransferase, EC 2.3.1.181
   octanoyl-[ACP] + [glycine cleavage system H protein]-L-lysine → [protein]-N6-(octanoyl)lysine + mitoACP  (mitochondria)
   Genes: ndufab1b and gcshb and lipt2
   Evidence: PMID 24777537, 28757203

5. lipoyl synthase, EC 2.8.1.8
   [protein]-N6-(octanoyl)lysine + 3 H+ + NADPH + 2 SAM + 4Fe4S iron-sulfur cluster → [protein]-N6-(dihydrolipoyl)lysine + 2 5-deoxyadenosine + 4 Fe2+ + 2 H2S + 2 methionine + NADP+  (mitochondria)
   Genes: (lias and fdx1 and gcshb and fdxr and isca1) or (lias and fdx1 and gcshb and fdxr and isca2) or (lias and fdx1 and gcshb and fdxr and nfu1)
   Evidence: PMID 24777537, 31493409, 36281303, 37453661

Genes: dldh, ndufab1b, gcshb, lipt2, lias, fdx1, fdxr, isca1, isca2, nfu1, lipt1